Organism: Kockovaella imperatae. Proteins placed by automatic annotation (unreviewed entries).

Sub-pathway: GMP from XMP (L-Gln route)
Step 1 of 1: GMP synthase (glutamine-hydrolyzing) (EC 6.3.5.2). Genes: BD324DRAFT_126843 (A0A1Y1U9H3)
  XMP + L-glutamine + ATP + H2O = GMP + L-glutamate + AMP + diphosphate + 2 H(+) [RHEA:11680]

Pathway: GMP biosynthesis (purine metabolism) in Kockovaella imperatae.
